Reactions with no subsystem in Tetrapisispora phaffii (part 4 of 19)
Subsystem of ecModel_batch_improved (Yeast-Species-GEMs, ec_Tetrapisispora_phaffii_GEM), a genome-scale metabolic model of Tetrapisispora phaffii. It holds 3457 reactions and 612 genes.

535. diglyceride (1-16:1, 2-18:1) transport, cytoplasm-ER membrane (reversible) (r_3559_REV)
   diglyceride (1-16:1, 2-18:1) [endoplasmic reticulum membrane] → diglyceride (1-16:1, 2-18:1) [cytoplasm]

536. diglyceride (1-16:1, 2-18:1) transport, cytoplasm-ER membrane (r_3559)
   diglyceride (1-16:1, 2-18:1) [cytoplasm] → diglyceride (1-16:1, 2-18:1) [endoplasmic reticulum membrane]

537. diglyceride (1-16:1, 2-18:1) transport, cytoplasm-lipid particle (r_3593)
   diglyceride (1-16:1, 2-18:1) [cytoplasm] → diglyceride (1-16:1, 2-18:1) [lipid particle]

538. diglyceride (1-16:1, 2-18:1) transport, cytoplasm-lipid particle (reversible) (r_3593_REV)
   diglyceride (1-16:1, 2-18:1) [lipid particle] → diglyceride (1-16:1, 2-18:1) [cytoplasm]

539. diglyceride (1-16:1, 2-18:1) transport, nucleus-cytoplasm (reversible) (r_3645_REV)
   diglyceride (1-16:1, 2-18:1) [cytoplasm] → diglyceride (1-16:1, 2-18:1) [nucleus]

540. diglyceride (1-16:1, 2-18:1) transport, nucleus-cytoplasm (r_3645)
   diglyceride (1-16:1, 2-18:1) [nucleus] → diglyceride (1-16:1, 2-18:1) [cytoplasm]

541. diglyceride (1-16:1, 2-18:1) transport, mitochondrial membrane-cytoplasm (reversible) (r_3677_REV)
   diglyceride (1-16:1, 2-18:1) [cytoplasm] → diglyceride (1-16:1, 2-18:1) [mitochondrial membrane]

542. diglyceride (1-16:1, 2-18:1) transport, mitochondrial membrane-cytoplasm (r_3677)
   diglyceride (1-16:1, 2-18:1) [mitochondrial membrane] → diglyceride (1-16:1, 2-18:1) [cytoplasm]

543. inositolphosphotransferase (PI (1-18:0, 2-18:1) MIPC-A (C24)) (r_3354), EC 2.-.-.-
   mannosylinositol phosphorylceramide A (C24) [Golgi] + 1-phosphatidyl-1D-myo-inositol (1-18:0, 2-18:1) [Golgi membrane] → inositol phosphomannosylinositol phosphoceramide A (C24) [Golgi] + diglyceride (1-18:0, 2-18:1) [Golgi membrane]
   Genes: G8BN19_TETPH

544. diglyceride (1-18:0, 2-18:1) transport, ER membrane-Golgi membrane (reversible) (r_3795_REV)
   diglyceride (1-18:0, 2-18:1) [Golgi membrane] → diglyceride (1-18:0, 2-18:1) [endoplasmic reticulum membrane]

545. diglyceride (1-18:0, 2-18:1) transport, ER membrane-Golgi membrane (r_3795)
   diglyceride (1-18:0, 2-18:1) [endoplasmic reticulum membrane] → diglyceride (1-18:0, 2-18:1) [Golgi membrane]

546. diglyceride (1-18:0, 2-18:1) [endoplasmic reticulum membrane] SLIME rxn (r_4093)
   diglyceride (1-18:0, 2-18:1) [endoplasmic reticulum membrane] → 0.623014 diglyceride backbone [endoplasmic reticulum membrane] + 0.284483 C18:0 chain [cytoplasm] + 0.282467 C18:1 chain [cytoplasm]
   Note: NOTES: pseudo-reaction part of the SLIMEr formalism (PR #112); units in mg/gDWh

547. diglyceride (1-18:0, 2-18:1) transport, cytoplasm-ER membrane (reversible) (r_3560_REV)
   diglyceride (1-18:0, 2-18:1) [endoplasmic reticulum membrane] → diglyceride (1-18:0, 2-18:1) [cytoplasm]

548. diglyceride (1-18:0, 2-18:1) transport, cytoplasm-ER membrane (r_3560)
   diglyceride (1-18:0, 2-18:1) [cytoplasm] → diglyceride (1-18:0, 2-18:1) [endoplasmic reticulum membrane]

549. diglyceride (1-18:0, 2-18:1) transport, cytoplasm-lipid particle (r_3594)
   diglyceride (1-18:0, 2-18:1) [cytoplasm] → diglyceride (1-18:0, 2-18:1) [lipid particle]

550. diglyceride (1-18:0, 2-18:1) transport, cytoplasm-lipid particle (reversible) (r_3594_REV)
   diglyceride (1-18:0, 2-18:1) [lipid particle] → diglyceride (1-18:0, 2-18:1) [cytoplasm]

551. diglyceride (1-18:0, 2-18:1) transport, nucleus-cytoplasm (reversible) (r_3646_REV)
   diglyceride (1-18:0, 2-18:1) [cytoplasm] → diglyceride (1-18:0, 2-18:1) [nucleus]

552. diglyceride (1-18:0, 2-18:1) transport, nucleus-cytoplasm (r_3646)
   diglyceride (1-18:0, 2-18:1) [nucleus] → diglyceride (1-18:0, 2-18:1) [cytoplasm]

553. inositolphosphotransferase (PI (1-18:1, 2-18:1) MIPC-A (C24)) (r_3355), EC 2.-.-.-
   mannosylinositol phosphorylceramide A (C24) [Golgi] + 1-phosphatidyl-1D-myo-inositol (1-18:1, 2-18:1) [Golgi membrane] → inositol phosphomannosylinositol phosphoceramide A (C24) [Golgi] + diglyceride (1-18:1, 2-18:1) [Golgi membrane]
   Genes: G8BN19_TETPH

554. diglyceride (1-18:1, 2-18:1) transport, ER membrane-Golgi membrane (reversible) (r_3796_REV)
   diglyceride (1-18:1, 2-18:1) [Golgi membrane] → diglyceride (1-18:1, 2-18:1) [endoplasmic reticulum membrane]

555. diglyceride (1-18:1, 2-18:1) transport, ER membrane-Golgi membrane (r_3796)
   diglyceride (1-18:1, 2-18:1) [endoplasmic reticulum membrane] → diglyceride (1-18:1, 2-18:1) [Golgi membrane]

556. diglyceride (1-18:1, 2-18:1) [endoplasmic reticulum membrane] SLIME rxn (r_4095)
   diglyceride (1-18:1, 2-18:1) [endoplasmic reticulum membrane] → 0.620998 diglyceride backbone [endoplasmic reticulum membrane] + 0.564934 C18:1 chain [cytoplasm]
   Note: NOTES: pseudo-reaction part of the SLIMEr formalism (PR #112); units in mg/gDWh

557. diglyceride (1-18:1, 2-18:1) transport, cytoplasm-ER membrane (reversible) (r_3561_REV)
   diglyceride (1-18:1, 2-18:1) [endoplasmic reticulum membrane] → diglyceride (1-18:1, 2-18:1) [cytoplasm]

558. diglyceride (1-18:1, 2-18:1) transport, cytoplasm-ER membrane (r_3561)
   diglyceride (1-18:1, 2-18:1) [cytoplasm] → diglyceride (1-18:1, 2-18:1) [endoplasmic reticulum membrane]

559. diglyceride (1-18:1, 2-18:1) transport, cytoplasm-lipid particle (r_3595)
   diglyceride (1-18:1, 2-18:1) [cytoplasm] → diglyceride (1-18:1, 2-18:1) [lipid particle]

560. diglyceride (1-18:1, 2-18:1) transport, cytoplasm-lipid particle (reversible) (r_3595_REV)
   diglyceride (1-18:1, 2-18:1) [lipid particle] → diglyceride (1-18:1, 2-18:1) [cytoplasm]

561. diglyceride (1-18:1, 2-18:1) transport, nucleus-cytoplasm (reversible) (r_3647_REV)
   diglyceride (1-18:1, 2-18:1) [cytoplasm] → diglyceride (1-18:1, 2-18:1) [nucleus]

562. diglyceride (1-18:1, 2-18:1) transport, nucleus-cytoplasm (r_3647)
   diglyceride (1-18:1, 2-18:1) [nucleus] → diglyceride (1-18:1, 2-18:1) [cytoplasm]

563. mannosylinositol phosphorylceramide A (C24) [Golgi] SLIME rxn (r_1513)
   mannosylinositol phosphorylceramide A (C24) [Golgi] → 1.05641 mannosylinositol phosphorylceramide backbone [Golgi] + 0.284483 C18:0 chain [cytoplasm] + 0.368644 C24:0 chain [cytoplasm]
   Note: NOTES: pseudo-reaction part of the SLIMEr formalism (PR #112); units in mg/gDWh

564. mannosylinositol phosphorylceramide transport (r_4054)
   mannosylinositol phosphorylceramide backbone [Golgi] → mannosylinositol phosphorylceramide backbone [cytoplasm]
   Note: NOTES: pseudo-reaction part of the SLIMEr formalism (PR #112); units in mg/gDWh

565. MIPC transport (r_1937)
   mannosylinositol phosphorylceramide A (C24) [Golgi] → mannosylinositol phosphorylceramide A (C24) [endoplasmic reticulum]

566. MIPC transport (reversible) (r_1937_REV)
   mannosylinositol phosphorylceramide A (C24) [endoplasmic reticulum] → mannosylinositol phosphorylceramide A (C24) [Golgi]

567. MIPC synthase (r_0748), EC 2.-.-.-, 2.4.-.-
   GDP-alpha-D-mannose + inositol-P-ceramide A (C26) → GDP + mannosylinositol phosphorylceramide A (C26)  (Golgi)
   Genes: (G8BNL5_TETPH and G8BXT0_TETPH) or (G8BNL5_TETPH and G8C025_TETPH)

568. inositolphosphotransferase (PI (1-16:0, 2-16:1) MIPC-A (C26)) (r_3356), EC 2.-.-.-
   mannosylinositol phosphorylceramide A (C26) [Golgi] + 1-phosphatidyl-1D-myo-inositol (1-16:0, 2-16:1) [Golgi membrane] → inositol phosphomannosylinositol phosphoceramide A (C26) [Golgi] + diglyceride (1-16:0, 2-16:1) [Golgi membrane]
   Genes: G8BN19_TETPH

569. inositol phosphomannosylinositol phosphoceramide A (C26) [Golgi] SLIME rxn (r_1480)
   inositol phosphomannosylinositol phosphoceramide A (C26) [Golgi] → 1.32658 inositol phosphomannosylinositol phosphoceramide backbone [Golgi] + 0.284483 C18:0 chain [cytoplasm] + 0.396698 C26:0 chain [cytoplasm]
   Note: NOTES: pseudo-reaction part of the SLIMEr formalism (PR #112); units in mg/gDWh

570. M(IP)2C transport (r_1925)
   inositol phosphomannosylinositol phosphoceramide A (C26) [Golgi] → inositol phosphomannosylinositol phosphoceramide A (C26) [endoplasmic reticulum]

571. M(IP)2C transport (reversible) (r_1925_REV)
   inositol phosphomannosylinositol phosphoceramide A (C26) [endoplasmic reticulum] → inositol phosphomannosylinositol phosphoceramide A (C26) [Golgi]

572. inositolphosphotransferase (PI (1-16:1, 2-16:1) MIPC-A (C26)) (r_3357), EC 2.-.-.-
   mannosylinositol phosphorylceramide A (C26) [Golgi] + 1-phosphatidyl-1D-myo-inositol (1-16:1, 2-16:1) [Golgi membrane] → inositol phosphomannosylinositol phosphoceramide A (C26) [Golgi] + diglyceride (1-16:1, 2-16:1) [Golgi membrane]
   Genes: G8BN19_TETPH

573. inositolphosphotransferase (PI (1-18:0, 2-16:1) MIPC-A (C26)) (r_3358), EC 2.-.-.-
   mannosylinositol phosphorylceramide A (C26) [Golgi] + 1-phosphatidyl-1D-myo-inositol (1-18:0, 2-16:1) [Golgi membrane] → inositol phosphomannosylinositol phosphoceramide A (C26) [Golgi] + diglyceride (1-18:0, 2-16:1) [Golgi membrane]
   Genes: G8BN19_TETPH

574. inositolphosphotransferase (PI (1-18:1, 2-16:1) MIPC-A (C26)) (r_3359), EC 2.-.-.-
   mannosylinositol phosphorylceramide A (C26) [Golgi] + 1-phosphatidyl-1D-myo-inositol (1-18:1, 2-16:1) [Golgi membrane] → inositol phosphomannosylinositol phosphoceramide A (C26) [Golgi] + diglyceride (1-18:1, 2-16:1) [Golgi membrane]
   Genes: G8BN19_TETPH

575. inositolphosphotransferase (PI (1-16:0, 2-18:1) MIPC-A (C26)) (r_3360), EC 2.-.-.-
   mannosylinositol phosphorylceramide A (C26) [Golgi] + 1-phosphatidyl-1D-myo-inositol (1-16:0, 2-18:1) [Golgi membrane] → inositol phosphomannosylinositol phosphoceramide A (C26) [Golgi] + diglyceride (1-16:0, 2-18:1) [Golgi membrane]
   Genes: G8BN19_TETPH

576. inositolphosphotransferase (PI (1-16:1, 2-18:1) MIPC-A (C26)) (r_3361), EC 2.-.-.-
   mannosylinositol phosphorylceramide A (C26) [Golgi] + 1-phosphatidyl-1D-myo-inositol (1-16:1, 2-18:1) [Golgi membrane] → inositol phosphomannosylinositol phosphoceramide A (C26) [Golgi] + diglyceride (1-16:1, 2-18:1) [Golgi membrane]
   Genes: G8BN19_TETPH

577. inositolphosphotransferase (PI (1-18:0, 2-18:1) MIPC-A (C26)) (r_3362), EC 2.-.-.-
   mannosylinositol phosphorylceramide A (C26) [Golgi] + 1-phosphatidyl-1D-myo-inositol (1-18:0, 2-18:1) [Golgi membrane] → inositol phosphomannosylinositol phosphoceramide A (C26) [Golgi] + diglyceride (1-18:0, 2-18:1) [Golgi membrane]
   Genes: G8BN19_TETPH

578. inositolphosphotransferase (PI (1-18:1, 2-18:1) MIPC-A (C26)) (r_3363), EC 2.-.-.-
   mannosylinositol phosphorylceramide A (C26) [Golgi] + 1-phosphatidyl-1D-myo-inositol (1-18:1, 2-18:1) [Golgi membrane] → inositol phosphomannosylinositol phosphoceramide A (C26) [Golgi] + diglyceride (1-18:1, 2-18:1) [Golgi membrane]
   Genes: G8BN19_TETPH

579. mannosylinositol phosphorylceramide A (C26) [Golgi] SLIME rxn (r_1514)
   mannosylinositol phosphorylceramide A (C26) [Golgi] → 1.08446 mannosylinositol phosphorylceramide backbone [Golgi] + 0.284483 C18:0 chain [cytoplasm] + 0.396698 C26:0 chain [cytoplasm]
   Note: NOTES: pseudo-reaction part of the SLIMEr formalism (PR #112); units in mg/gDWh

580. MIPC transport (r_1942)
   mannosylinositol phosphorylceramide A (C26) [Golgi] → mannosylinositol phosphorylceramide A (C26) [endoplasmic reticulum]

581. MIPC transport (reversible) (r_1942_REV)
   mannosylinositol phosphorylceramide A (C26) [endoplasmic reticulum] → mannosylinositol phosphorylceramide A (C26) [Golgi]

582. MIPC synthase (r_0749), EC 2.-.-.-, 2.4.-.-
   GDP-alpha-D-mannose + inositol-P-ceramide B' (C24) → GDP + mannosylinositol phosphorylceramide B' (C24)  (Golgi)
   Genes: (G8BNL5_TETPH and G8BXT0_TETPH) or (G8BNL5_TETPH and G8C025_TETPH)

583. inositolphosphotransferase (PI (1-16:0, 2-16:1) MIPC-B' (C24)) (r_3364), EC 2.-.-.-
   mannosylinositol phosphorylceramide B' (C24) [Golgi] + 1-phosphatidyl-1D-myo-inositol (1-16:0, 2-16:1) [Golgi membrane] → inositol phosphomannosylinositol phosphoceramide B' (C24) [Golgi] + diglyceride (1-16:0, 2-16:1) [Golgi membrane]
   Genes: G8BN19_TETPH

584. inositol phosphomannosylinositol phosphoceramide B' (C24) [Golgi] SLIME rxn (r_1481)
   inositol phosphomannosylinositol phosphoceramide B' (C24) [Golgi] → 1.31453 inositol phosphomannosylinositol phosphoceramide backbone [Golgi] + 0.284483 C18:0 chain [cytoplasm] + 0.368644 C24:0 chain [cytoplasm]
   Note: NOTES: pseudo-reaction part of the SLIMEr formalism (PR #112); units in mg/gDWh

585. M(IP)2C transport (r_1922)
   inositol phosphomannosylinositol phosphoceramide B' (C24) [Golgi] → inositol phosphomannosylinositol phosphoceramide B' (C24) [endoplasmic reticulum]

586. M(IP)2C transport (reversible) (r_1922_REV)
   inositol phosphomannosylinositol phosphoceramide B' (C24) [endoplasmic reticulum] → inositol phosphomannosylinositol phosphoceramide B' (C24) [Golgi]

587. inositolphosphotransferase (PI (1-16:1, 2-16:1) MIPC-B' (C24)) (r_3365), EC 2.-.-.-
   mannosylinositol phosphorylceramide B' (C24) [Golgi] + 1-phosphatidyl-1D-myo-inositol (1-16:1, 2-16:1) [Golgi membrane] → inositol phosphomannosylinositol phosphoceramide B' (C24) [Golgi] + diglyceride (1-16:1, 2-16:1) [Golgi membrane]
   Genes: G8BN19_TETPH

588. inositolphosphotransferase (PI (1-18:0, 2-16:1) MIPC-B' (C24)) (r_3366), EC 2.-.-.-
   mannosylinositol phosphorylceramide B' (C24) [Golgi] + 1-phosphatidyl-1D-myo-inositol (1-18:0, 2-16:1) [Golgi membrane] → inositol phosphomannosylinositol phosphoceramide B' (C24) [Golgi] + diglyceride (1-18:0, 2-16:1) [Golgi membrane]
   Genes: G8BN19_TETPH

589. inositolphosphotransferase (PI (1-18:1, 2-16:1) MIPC-B' (C24)) (r_3367), EC 2.-.-.-
   mannosylinositol phosphorylceramide B' (C24) [Golgi] + 1-phosphatidyl-1D-myo-inositol (1-18:1, 2-16:1) [Golgi membrane] → inositol phosphomannosylinositol phosphoceramide B' (C24) [Golgi] + diglyceride (1-18:1, 2-16:1) [Golgi membrane]
   Genes: G8BN19_TETPH

590. inositolphosphotransferase (PI (1-16:0, 2-18:1) MIPC-B' (C24)) (r_3368), EC 2.-.-.-
   mannosylinositol phosphorylceramide B' (C24) [Golgi] + 1-phosphatidyl-1D-myo-inositol (1-16:0, 2-18:1) [Golgi membrane] → inositol phosphomannosylinositol phosphoceramide B' (C24) [Golgi] + diglyceride (1-16:0, 2-18:1) [Golgi membrane]
   Genes: G8BN19_TETPH

591. inositolphosphotransferase (PI (1-16:1, 2-18:1) MIPC-B' (C24)) (r_3369), EC 2.-.-.-
   mannosylinositol phosphorylceramide B' (C24) [Golgi] + 1-phosphatidyl-1D-myo-inositol (1-16:1, 2-18:1) [Golgi membrane] → inositol phosphomannosylinositol phosphoceramide B' (C24) [Golgi] + diglyceride (1-16:1, 2-18:1) [Golgi membrane]
   Genes: G8BN19_TETPH

592. inositolphosphotransferase (PI (1-18:0, 2-18:1) MIPC-B' (C24)) (r_3370), EC 2.-.-.-
   mannosylinositol phosphorylceramide B' (C24) [Golgi] + 1-phosphatidyl-1D-myo-inositol (1-18:0, 2-18:1) [Golgi membrane] → inositol phosphomannosylinositol phosphoceramide B' (C24) [Golgi] + diglyceride (1-18:0, 2-18:1) [Golgi membrane]
   Genes: G8BN19_TETPH

593. inositolphosphotransferase (PI (1-18:1, 2-18:1) MIPC-B' (C24)) (r_3371), EC 2.-.-.-
   mannosylinositol phosphorylceramide B' (C24) [Golgi] + 1-phosphatidyl-1D-myo-inositol (1-18:1, 2-18:1) [Golgi membrane] → inositol phosphomannosylinositol phosphoceramide B' (C24) [Golgi] + diglyceride (1-18:1, 2-18:1) [Golgi membrane]
   Genes: G8BN19_TETPH

594. mannosylinositol phosphorylceramide B' (C24) [Golgi] SLIME rxn (r_1509)
   mannosylinositol phosphorylceramide B' (C24) [Golgi] → 1.07241 mannosylinositol phosphorylceramide backbone [Golgi] + 0.284483 C18:0 chain [cytoplasm] + 0.368644 C24:0 chain [cytoplasm]
   Note: NOTES: pseudo-reaction part of the SLIMEr formalism (PR #112); units in mg/gDWh

595. MIPC transport (r_1939)
   mannosylinositol phosphorylceramide B' (C24) [Golgi] → mannosylinositol phosphorylceramide B' (C24) [endoplasmic reticulum]

596. MIPC transport (reversible) (r_1939_REV)
   mannosylinositol phosphorylceramide B' (C24) [endoplasmic reticulum] → mannosylinositol phosphorylceramide B' (C24) [Golgi]

597. MIPC synthase (r_0750), EC 2.-.-.-, 2.4.-.-
   GDP-alpha-D-mannose + inositol-P-ceramide B' (C26) → GDP + mannosylinositol phosphorylceramide B' (C26)  (Golgi)
   Genes: (G8BNL5_TETPH and G8BXT0_TETPH) or (G8BNL5_TETPH and G8C025_TETPH)

598. inositolphosphotransferase (PI (1-16:0, 2-16:1) MIPC-B' (C26)) (r_3372), EC 2.-.-.-
   mannosylinositol phosphorylceramide B' (C26) [Golgi] + 1-phosphatidyl-1D-myo-inositol (1-16:0, 2-16:1) [Golgi membrane] → inositol phosphomannosylinositol phosphoceramide B' (C26) [Golgi] + diglyceride (1-16:0, 2-16:1) [Golgi membrane]
   Genes: G8BN19_TETPH

599. inositol phosphomannosylinositol phosphoceramide B' (C26) [Golgi] SLIME rxn (r_1482)
   inositol phosphomannosylinositol phosphoceramide B' (C26) [Golgi] → 1.34258 inositol phosphomannosylinositol phosphoceramide backbone [Golgi] + 0.284483 C18:0 chain [cytoplasm] + 0.396698 C26:0 chain [cytoplasm]
   Note: NOTES: pseudo-reaction part of the SLIMEr formalism (PR #112); units in mg/gDWh

600. M(IP)2C transport (r_1927)
   inositol phosphomannosylinositol phosphoceramide B' (C26) [Golgi] → inositol phosphomannosylinositol phosphoceramide B' (C26) [endoplasmic reticulum]

601. M(IP)2C transport (reversible) (r_1927_REV)
   inositol phosphomannosylinositol phosphoceramide B' (C26) [endoplasmic reticulum] → inositol phosphomannosylinositol phosphoceramide B' (C26) [Golgi]

602. inositolphosphotransferase (PI (1-16:1, 2-16:1) MIPC-B' (C26)) (r_3373), EC 2.-.-.-
   mannosylinositol phosphorylceramide B' (C26) [Golgi] + 1-phosphatidyl-1D-myo-inositol (1-16:1, 2-16:1) [Golgi membrane] → inositol phosphomannosylinositol phosphoceramide B' (C26) [Golgi] + diglyceride (1-16:1, 2-16:1) [Golgi membrane]
   Genes: G8BN19_TETPH

603. inositolphosphotransferase (PI (1-18:0, 2-16:1) MIPC-B' (C26)) (r_3374), EC 2.-.-.-
   mannosylinositol phosphorylceramide B' (C26) [Golgi] + 1-phosphatidyl-1D-myo-inositol (1-18:0, 2-16:1) [Golgi membrane] → inositol phosphomannosylinositol phosphoceramide B' (C26) [Golgi] + diglyceride (1-18:0, 2-16:1) [Golgi membrane]
   Genes: G8BN19_TETPH

604. inositolphosphotransferase (PI (1-18:1, 2-16:1) MIPC-B' (C26)) (r_3375), EC 2.-.-.-
   mannosylinositol phosphorylceramide B' (C26) [Golgi] + 1-phosphatidyl-1D-myo-inositol (1-18:1, 2-16:1) [Golgi membrane] → inositol phosphomannosylinositol phosphoceramide B' (C26) [Golgi] + diglyceride (1-18:1, 2-16:1) [Golgi membrane]
   Genes: G8BN19_TETPH

605. inositolphosphotransferase (PI (1-16:0, 2-18:1) MIPC-B' (C26)) (r_3376), EC 2.-.-.-
   mannosylinositol phosphorylceramide B' (C26) [Golgi] + 1-phosphatidyl-1D-myo-inositol (1-16:0, 2-18:1) [Golgi membrane] → inositol phosphomannosylinositol phosphoceramide B' (C26) [Golgi] + diglyceride (1-16:0, 2-18:1) [Golgi membrane]
   Genes: G8BN19_TETPH

606. inositolphosphotransferase (PI (1-16:1, 2-18:1) MIPC-B' (C26)) (r_3377), EC 2.-.-.-
   mannosylinositol phosphorylceramide B' (C26) [Golgi] + 1-phosphatidyl-1D-myo-inositol (1-16:1, 2-18:1) [Golgi membrane] → inositol phosphomannosylinositol phosphoceramide B' (C26) [Golgi] + diglyceride (1-16:1, 2-18:1) [Golgi membrane]
   Genes: G8BN19_TETPH

607. inositolphosphotransferase (PI (1-18:0, 2-18:1) MIPC-B' (C26)) (r_3378), EC 2.-.-.-
   mannosylinositol phosphorylceramide B' (C26) [Golgi] + 1-phosphatidyl-1D-myo-inositol (1-18:0, 2-18:1) [Golgi membrane] → inositol phosphomannosylinositol phosphoceramide B' (C26) [Golgi] + diglyceride (1-18:0, 2-18:1) [Golgi membrane]
   Genes: G8BN19_TETPH

608. inositolphosphotransferase (PI (1-18:1, 2-18:1) MIPC-B' (C26)) (r_3379), EC 2.-.-.-
   mannosylinositol phosphorylceramide B' (C26) [Golgi] + 1-phosphatidyl-1D-myo-inositol (1-18:1, 2-18:1) [Golgi membrane] → inositol phosphomannosylinositol phosphoceramide B' (C26) [Golgi] + diglyceride (1-18:1, 2-18:1) [Golgi membrane]
   Genes: G8BN19_TETPH

609. mannosylinositol phosphorylceramide B' (C26) [Golgi] SLIME rxn (r_1510)
   mannosylinositol phosphorylceramide B' (C26) [Golgi] → 1.10046 mannosylinositol phosphorylceramide backbone [Golgi] + 0.284483 C18:0 chain [cytoplasm] + 0.396698 C26:0 chain [cytoplasm]
   Note: NOTES: pseudo-reaction part of the SLIMEr formalism (PR #112); units in mg/gDWh

610. MIPC transport (r_1944)
   mannosylinositol phosphorylceramide B' (C26) [Golgi] → mannosylinositol phosphorylceramide B' (C26) [endoplasmic reticulum]

611. MIPC transport (reversible) (r_1944_REV)
   mannosylinositol phosphorylceramide B' (C26) [endoplasmic reticulum] → mannosylinositol phosphorylceramide B' (C26) [Golgi]

612. MIPC synthase (r_0751), EC 2.-.-.-, 2.4.-.-
   GDP-alpha-D-mannose + inositol-P-ceramide B (C24) → GDP + mannosylinositol phosphorylceramide B (C24)  (Golgi)
   Genes: (G8BNL5_TETPH and G8BXT0_TETPH) or (G8BNL5_TETPH and G8C025_TETPH)

613. inositolphosphotransferase (PI (1-16:0, 2-16:1) MIPC-B (C24)) (r_3380), EC 2.-.-.-
   mannosylinositol phosphorylceramide B (C24) [Golgi] + 1-phosphatidyl-1D-myo-inositol (1-16:0, 2-16:1) [Golgi membrane] → inositol phosphomannosylinositol phosphoceramide B (C24) [Golgi] + diglyceride (1-16:0, 2-16:1) [Golgi membrane]
   Genes: G8BN19_TETPH

614. inositol phosphomannosylinositol phosphoceramide B (C24) [Golgi] SLIME rxn (r_1483)
   inositol phosphomannosylinositol phosphoceramide B (C24) [Golgi] → 1.31453 inositol phosphomannosylinositol phosphoceramide backbone [Golgi] + 0.284483 C18:0 chain [cytoplasm] + 0.368644 C24:0 chain [cytoplasm]
   Note: NOTES: pseudo-reaction part of the SLIMEr formalism (PR #112); units in mg/gDWh

615. M(IP)2C transport (r_1921)
   inositol phosphomannosylinositol phosphoceramide B (C24) [Golgi] → inositol phosphomannosylinositol phosphoceramide B (C24) [endoplasmic reticulum]

616. M(IP)2C transport (reversible) (r_1921_REV)
   inositol phosphomannosylinositol phosphoceramide B (C24) [endoplasmic reticulum] → inositol phosphomannosylinositol phosphoceramide B (C24) [Golgi]

617. inositolphosphotransferase (PI (1-16:1, 2-16:1) MIPC-B (C24)) (r_3381), EC 2.-.-.-
   mannosylinositol phosphorylceramide B (C24) [Golgi] + 1-phosphatidyl-1D-myo-inositol (1-16:1, 2-16:1) [Golgi membrane] → inositol phosphomannosylinositol phosphoceramide B (C24) [Golgi] + diglyceride (1-16:1, 2-16:1) [Golgi membrane]
   Genes: G8BN19_TETPH

618. inositolphosphotransferase (PI (1-18:0, 2-16:1) MIPC-B (C24)) (r_3382), EC 2.-.-.-
   mannosylinositol phosphorylceramide B (C24) [Golgi] + 1-phosphatidyl-1D-myo-inositol (1-18:0, 2-16:1) [Golgi membrane] → inositol phosphomannosylinositol phosphoceramide B (C24) [Golgi] + diglyceride (1-18:0, 2-16:1) [Golgi membrane]
   Genes: G8BN19_TETPH

619. inositolphosphotransferase (PI (1-18:1, 2-16:1) MIPC-B (C24)) (r_3383), EC 2.-.-.-
   mannosylinositol phosphorylceramide B (C24) [Golgi] + 1-phosphatidyl-1D-myo-inositol (1-18:1, 2-16:1) [Golgi membrane] → inositol phosphomannosylinositol phosphoceramide B (C24) [Golgi] + diglyceride (1-18:1, 2-16:1) [Golgi membrane]
   Genes: G8BN19_TETPH

620. inositolphosphotransferase (PI (1-16:0, 2-18:1) MIPC-B (C24)) (r_3384), EC 2.-.-.-
   mannosylinositol phosphorylceramide B (C24) [Golgi] + 1-phosphatidyl-1D-myo-inositol (1-16:0, 2-18:1) [Golgi membrane] → inositol phosphomannosylinositol phosphoceramide B (C24) [Golgi] + diglyceride (1-16:0, 2-18:1) [Golgi membrane]
   Genes: G8BN19_TETPH

621. inositolphosphotransferase (PI (1-16:1, 2-18:1) MIPC-B (C24)) (r_3385), EC 2.-.-.-
   mannosylinositol phosphorylceramide B (C24) [Golgi] + 1-phosphatidyl-1D-myo-inositol (1-16:1, 2-18:1) [Golgi membrane] → inositol phosphomannosylinositol phosphoceramide B (C24) [Golgi] + diglyceride (1-16:1, 2-18:1) [Golgi membrane]
   Genes: G8BN19_TETPH

622. inositolphosphotransferase (PI (1-18:0, 2-18:1) MIPC-B (C24)) (r_3386), EC 2.-.-.-
   mannosylinositol phosphorylceramide B (C24) [Golgi] + 1-phosphatidyl-1D-myo-inositol (1-18:0, 2-18:1) [Golgi membrane] → inositol phosphomannosylinositol phosphoceramide B (C24) [Golgi] + diglyceride (1-18:0, 2-18:1) [Golgi membrane]
   Genes: G8BN19_TETPH

623. inositolphosphotransferase (PI (1-18:1, 2-18:1) MIPC-B (C24)) (r_3387), EC 2.-.-.-
   mannosylinositol phosphorylceramide B (C24) [Golgi] + 1-phosphatidyl-1D-myo-inositol (1-18:1, 2-18:1) [Golgi membrane] → inositol phosphomannosylinositol phosphoceramide B (C24) [Golgi] + diglyceride (1-18:1, 2-18:1) [Golgi membrane]
   Genes: G8BN19_TETPH

624. mannosylinositol phosphorylceramide B (C24) [Golgi] SLIME rxn (r_1515)
   mannosylinositol phosphorylceramide B (C24) [Golgi] → 1.07241 mannosylinositol phosphorylceramide backbone [Golgi] + 0.284483 C18:0 chain [cytoplasm] + 0.368644 C24:0 chain [cytoplasm]
   Note: NOTES: pseudo-reaction part of the SLIMEr formalism (PR #112); units in mg/gDWh

625. MIPC transport (r_1938)
   mannosylinositol phosphorylceramide B (C24) [Golgi] → mannosylinositol phosphorylceramide B (C24) [endoplasmic reticulum]

626. MIPC transport (reversible) (r_1938_REV)
   mannosylinositol phosphorylceramide B (C24) [endoplasmic reticulum] → mannosylinositol phosphorylceramide B (C24) [Golgi]

627. MIPC synthase (r_0752), EC 2.-.-.-, 2.4.-.-
   GDP-alpha-D-mannose + inositol-P-ceramide B (C26) → GDP + mannosylinositol phosphorylceramide B (C26)  (Golgi)
   Genes: (G8BNL5_TETPH and G8BXT0_TETPH) or (G8BNL5_TETPH and G8C025_TETPH)

628. inositolphosphotransferase (PI (1-16:0, 2-16:1) MIPC-B (C26)) (r_3388), EC 2.-.-.-
   mannosylinositol phosphorylceramide B (C26) [Golgi] + 1-phosphatidyl-1D-myo-inositol (1-16:0, 2-16:1) [Golgi membrane] → inositol phosphomannosylinositol phosphoceramide B (C26) [Golgi] + diglyceride (1-16:0, 2-16:1) [Golgi membrane]
   Genes: G8BN19_TETPH

629. inositol phosphomannosylinositol phosphoceramide B (C26) [Golgi] SLIME rxn (r_1484)
   inositol phosphomannosylinositol phosphoceramide B (C26) [Golgi] → 1.34258 inositol phosphomannosylinositol phosphoceramide backbone [Golgi] + 0.284483 C18:0 chain [cytoplasm] + 0.396698 C26:0 chain [cytoplasm]
   Note: NOTES: pseudo-reaction part of the SLIMEr formalism (PR #112); units in mg/gDWh

630. M(IP)2C transport (r_1926)
   inositol phosphomannosylinositol phosphoceramide B (C26) [Golgi] → inositol phosphomannosylinositol phosphoceramide B (C26) [endoplasmic reticulum]

631. M(IP)2C transport (reversible) (r_1926_REV)
   inositol phosphomannosylinositol phosphoceramide B (C26) [endoplasmic reticulum] → inositol phosphomannosylinositol phosphoceramide B (C26) [Golgi]

632. inositolphosphotransferase (PI (1-16:1, 2-16:1) MIPC-B (C26)) (r_3389), EC 2.-.-.-
   mannosylinositol phosphorylceramide B (C26) [Golgi] + 1-phosphatidyl-1D-myo-inositol (1-16:1, 2-16:1) [Golgi membrane] → inositol phosphomannosylinositol phosphoceramide B (C26) [Golgi] + diglyceride (1-16:1, 2-16:1) [Golgi membrane]
   Genes: G8BN19_TETPH

633. inositolphosphotransferase (PI (1-18:0, 2-16:1) MIPC-B (C26)) (r_3390), EC 2.-.-.-
   mannosylinositol phosphorylceramide B (C26) [Golgi] + 1-phosphatidyl-1D-myo-inositol (1-18:0, 2-16:1) [Golgi membrane] → inositol phosphomannosylinositol phosphoceramide B (C26) [Golgi] + diglyceride (1-18:0, 2-16:1) [Golgi membrane]
   Genes: G8BN19_TETPH

634. inositolphosphotransferase (PI (1-18:1, 2-16:1) MIPC-B (C26)) (r_3391), EC 2.-.-.-
   mannosylinositol phosphorylceramide B (C26) [Golgi] + 1-phosphatidyl-1D-myo-inositol (1-18:1, 2-16:1) [Golgi membrane] → inositol phosphomannosylinositol phosphoceramide B (C26) [Golgi] + diglyceride (1-18:1, 2-16:1) [Golgi membrane]
   Genes: G8BN19_TETPH

635. inositolphosphotransferase (PI (1-16:0, 2-18:1) MIPC-B (C26)) (r_3392), EC 2.-.-.-
   mannosylinositol phosphorylceramide B (C26) [Golgi] + 1-phosphatidyl-1D-myo-inositol (1-16:0, 2-18:1) [Golgi membrane] → inositol phosphomannosylinositol phosphoceramide B (C26) [Golgi] + diglyceride (1-16:0, 2-18:1) [Golgi membrane]
   Genes: G8BN19_TETPH

636. inositolphosphotransferase (PI (1-16:1, 2-18:1) MIPC-B (C26)) (r_3393), EC 2.-.-.-
   mannosylinositol phosphorylceramide B (C26) [Golgi] + 1-phosphatidyl-1D-myo-inositol (1-16:1, 2-18:1) [Golgi membrane] → inositol phosphomannosylinositol phosphoceramide B (C26) [Golgi] + diglyceride (1-16:1, 2-18:1) [Golgi membrane]
   Genes: G8BN19_TETPH

637. inositolphosphotransferase (PI (1-18:0, 2-18:1) MIPC-B (C26)) (r_3394), EC 2.-.-.-
   mannosylinositol phosphorylceramide B (C26) [Golgi] + 1-phosphatidyl-1D-myo-inositol (1-18:0, 2-18:1) [Golgi membrane] → inositol phosphomannosylinositol phosphoceramide B (C26) [Golgi] + diglyceride (1-18:0, 2-18:1) [Golgi membrane]
   Genes: G8BN19_TETPH

638. inositolphosphotransferase (PI (1-18:1, 2-18:1) MIPC-B (C26)) (r_3395), EC 2.-.-.-
   mannosylinositol phosphorylceramide B (C26) [Golgi] + 1-phosphatidyl-1D-myo-inositol (1-18:1, 2-18:1) [Golgi membrane] → inositol phosphomannosylinositol phosphoceramide B (C26) [Golgi] + diglyceride (1-18:1, 2-18:1) [Golgi membrane]
   Genes: G8BN19_TETPH

639. mannosylinositol phosphorylceramide B (C26) [Golgi] SLIME rxn (r_1516)
   mannosylinositol phosphorylceramide B (C26) [Golgi] → 1.10046 mannosylinositol phosphorylceramide backbone [Golgi] + 0.284483 C18:0 chain [cytoplasm] + 0.396698 C26:0 chain [cytoplasm]
   Note: NOTES: pseudo-reaction part of the SLIMEr formalism (PR #112); units in mg/gDWh

640. MIPC transport (r_1943)
   mannosylinositol phosphorylceramide B (C26) [Golgi] → mannosylinositol phosphorylceramide B (C26) [endoplasmic reticulum]

641. MIPC transport (reversible) (r_1943_REV)
   mannosylinositol phosphorylceramide B (C26) [endoplasmic reticulum] → mannosylinositol phosphorylceramide B (C26) [Golgi]

642. MIPC synthase (r_0753), EC 2.-.-.-, 2.4.-.-
   GDP-alpha-D-mannose + inositol-P-ceramide C (C24) → GDP + mannosylinositol phosphorylceramide C (C24)  (Golgi)
   Genes: (G8BNL5_TETPH and G8BXT0_TETPH) or (G8BNL5_TETPH and G8C025_TETPH)

643. inositolphosphotransferase (PI (1-16:0, 2-16:1) MIPC-C (C24)) (r_3396), EC 2.-.-.-
   mannosylinositol phosphorylceramide C (C24) [Golgi] + 1-phosphatidyl-1D-myo-inositol (1-16:0, 2-16:1) [Golgi membrane] → inositol phosphomannosylinositol phosphoceramide C (C24) [Golgi] + diglyceride (1-16:0, 2-16:1) [Golgi membrane]
   Genes: G8BN19_TETPH

644. inositol phosphomannosylinositol phosphoceramide C (C24) [Golgi] SLIME rxn (r_1485)
   inositol phosphomannosylinositol phosphoceramide C (C24) [Golgi] → 1.33053 inositol phosphomannosylinositol phosphoceramide backbone [Golgi] + 0.284483 C18:0 chain [cytoplasm] + 0.368644 C24:0 chain [cytoplasm]
   Note: NOTES: pseudo-reaction part of the SLIMEr formalism (PR #112); units in mg/gDWh

645. M(IP)2C transport (r_1923)
   inositol phosphomannosylinositol phosphoceramide C (C24) [Golgi] → inositol phosphomannosylinositol phosphoceramide C (C24) [endoplasmic reticulum]

646. M(IP)2C transport (reversible) (r_1923_REV)
   inositol phosphomannosylinositol phosphoceramide C (C24) [endoplasmic reticulum] → inositol phosphomannosylinositol phosphoceramide C (C24) [Golgi]

647. inositolphosphotransferase (PI (1-16:1, 2-16:1) MIPC-C (C24)) (r_3397), EC 2.-.-.-
   mannosylinositol phosphorylceramide C (C24) [Golgi] + 1-phosphatidyl-1D-myo-inositol (1-16:1, 2-16:1) [Golgi membrane] → inositol phosphomannosylinositol phosphoceramide C (C24) [Golgi] + diglyceride (1-16:1, 2-16:1) [Golgi membrane]
   Genes: G8BN19_TETPH

648. inositolphosphotransferase (PI (1-18:0, 2-16:1) MIPC-C (C24)) (r_3398), EC 2.-.-.-
   mannosylinositol phosphorylceramide C (C24) [Golgi] + 1-phosphatidyl-1D-myo-inositol (1-18:0, 2-16:1) [Golgi membrane] → inositol phosphomannosylinositol phosphoceramide C (C24) [Golgi] + diglyceride (1-18:0, 2-16:1) [Golgi membrane]
   Genes: G8BN19_TETPH

649. inositolphosphotransferase (PI (1-18:1, 2-16:1) MIPC-C (C24)) (r_3399), EC 2.-.-.-
   mannosylinositol phosphorylceramide C (C24) [Golgi] + 1-phosphatidyl-1D-myo-inositol (1-18:1, 2-16:1) [Golgi membrane] → inositol phosphomannosylinositol phosphoceramide C (C24) [Golgi] + diglyceride (1-18:1, 2-16:1) [Golgi membrane]
   Genes: G8BN19_TETPH

650. inositolphosphotransferase (PI (1-16:0, 2-18:1) MIPC-C (C24)) (r_3400), EC 2.-.-.-
   mannosylinositol phosphorylceramide C (C24) [Golgi] + 1-phosphatidyl-1D-myo-inositol (1-16:0, 2-18:1) [Golgi membrane] → inositol phosphomannosylinositol phosphoceramide C (C24) [Golgi] + diglyceride (1-16:0, 2-18:1) [Golgi membrane]
   Genes: G8BN19_TETPH

651. inositolphosphotransferase (PI (1-16:1, 2-18:1) MIPC-C (C24)) (r_3401), EC 2.-.-.-
   mannosylinositol phosphorylceramide C (C24) [Golgi] + 1-phosphatidyl-1D-myo-inositol (1-16:1, 2-18:1) [Golgi membrane] → inositol phosphomannosylinositol phosphoceramide C (C24) [Golgi] + diglyceride (1-16:1, 2-18:1) [Golgi membrane]
   Genes: G8BN19_TETPH

652. inositolphosphotransferase (PI (1-18:0, 2-18:1) MIPC-C (C24)) (r_3402), EC 2.-.-.-
   mannosylinositol phosphorylceramide C (C24) [Golgi] + 1-phosphatidyl-1D-myo-inositol (1-18:0, 2-18:1) [Golgi membrane] → inositol phosphomannosylinositol phosphoceramide C (C24) [Golgi] + diglyceride (1-18:0, 2-18:1) [Golgi membrane]
   Genes: G8BN19_TETPH

653. inositolphosphotransferase (PI (1-18:1, 2-18:1) MIPC-C (C24)) (r_3403), EC 2.-.-.-
   mannosylinositol phosphorylceramide C (C24) [Golgi] + 1-phosphatidyl-1D-myo-inositol (1-18:1, 2-18:1) [Golgi membrane] → inositol phosphomannosylinositol phosphoceramide C (C24) [Golgi] + diglyceride (1-18:1, 2-18:1) [Golgi membrane]
   Genes: G8BN19_TETPH

654. mannosylinositol phosphorylceramide C (C24) [Golgi] SLIME rxn (r_1511)
   mannosylinositol phosphorylceramide C (C24) [Golgi] → 1.08841 mannosylinositol phosphorylceramide backbone [Golgi] + 0.284483 C18:0 chain [cytoplasm] + 0.368644 C24:0 chain [cytoplasm]
   Note: NOTES: pseudo-reaction part of the SLIMEr formalism (PR #112); units in mg/gDWh

655. MIPC transport (r_1940)
   mannosylinositol phosphorylceramide C (C24) [Golgi] → mannosylinositol phosphorylceramide C (C24) [endoplasmic reticulum]

656. MIPC transport (reversible) (r_1940_REV)
   mannosylinositol phosphorylceramide C (C24) [endoplasmic reticulum] → mannosylinositol phosphorylceramide C (C24) [Golgi]

657. MIPC synthase (r_0754), EC 2.-.-.-, 2.4.-.-
   GDP-alpha-D-mannose + inositol-P-ceramide C (C26) → GDP + mannosylinositol phosphorylceramide C (C26)  (Golgi)
   Genes: (G8BNL5_TETPH and G8BXT0_TETPH) or (G8BNL5_TETPH and G8C025_TETPH)

658. inositolphosphotransferase (PI (1-16:0, 2-16:1) MIPC-C (C26)) (r_3404), EC 2.-.-.-
   mannosylinositol phosphorylceramide C (C26) [Golgi] + 1-phosphatidyl-1D-myo-inositol (1-16:0, 2-16:1) [Golgi membrane] → inositol phosphomannosylinositol phosphoceramide C (C26) [Golgi] + diglyceride (1-16:0, 2-16:1) [Golgi membrane]
   Genes: G8BN19_TETPH

659. inositol phosphomannosylinositol phosphoceramide C (C26) [Golgi] SLIME rxn (r_1486)
   inositol phosphomannosylinositol phosphoceramide C (C26) [Golgi] → 1.35858 inositol phosphomannosylinositol phosphoceramide backbone [Golgi] + 0.284483 C18:0 chain [cytoplasm] + 0.396698 C26:0 chain [cytoplasm]
   Note: NOTES: pseudo-reaction part of the SLIMEr formalism (PR #112); units in mg/gDWh

660. M(IP)2C transport (r_1928)
   inositol phosphomannosylinositol phosphoceramide C (C26) [Golgi] → inositol phosphomannosylinositol phosphoceramide C (C26) [endoplasmic reticulum]

661. M(IP)2C transport (reversible) (r_1928_REV)
   inositol phosphomannosylinositol phosphoceramide C (C26) [endoplasmic reticulum] → inositol phosphomannosylinositol phosphoceramide C (C26) [Golgi]

662. inositolphosphotransferase (PI (1-16:1, 2-16:1) MIPC-C (C26)) (r_3405), EC 2.-.-.-
   mannosylinositol phosphorylceramide C (C26) [Golgi] + 1-phosphatidyl-1D-myo-inositol (1-16:1, 2-16:1) [Golgi membrane] → inositol phosphomannosylinositol phosphoceramide C (C26) [Golgi] + diglyceride (1-16:1, 2-16:1) [Golgi membrane]
   Genes: G8BN19_TETPH

663. inositolphosphotransferase (PI (1-18:0, 2-16:1) MIPC-C (C26)) (r_3406), EC 2.-.-.-
   mannosylinositol phosphorylceramide C (C26) [Golgi] + 1-phosphatidyl-1D-myo-inositol (1-18:0, 2-16:1) [Golgi membrane] → inositol phosphomannosylinositol phosphoceramide C (C26) [Golgi] + diglyceride (1-18:0, 2-16:1) [Golgi membrane]
   Genes: G8BN19_TETPH

664. inositolphosphotransferase (PI (1-18:1, 2-16:1) MIPC-C (C26)) (r_3407), EC 2.-.-.-
   mannosylinositol phosphorylceramide C (C26) [Golgi] + 1-phosphatidyl-1D-myo-inositol (1-18:1, 2-16:1) [Golgi membrane] → inositol phosphomannosylinositol phosphoceramide C (C26) [Golgi] + diglyceride (1-18:1, 2-16:1) [Golgi membrane]
   Genes: G8BN19_TETPH

665. inositolphosphotransferase (PI (1-16:0, 2-18:1) MIPC-C (C26)) (r_3408), EC 2.-.-.-
   mannosylinositol phosphorylceramide C (C26) [Golgi] + 1-phosphatidyl-1D-myo-inositol (1-16:0, 2-18:1) [Golgi membrane] → inositol phosphomannosylinositol phosphoceramide C (C26) [Golgi] + diglyceride (1-16:0, 2-18:1) [Golgi membrane]
   Genes: G8BN19_TETPH

666. inositolphosphotransferase (PI (1-16:1, 2-18:1) MIPC-C (C26)) (r_3409), EC 2.-.-.-
   mannosylinositol phosphorylceramide C (C26) [Golgi] + 1-phosphatidyl-1D-myo-inositol (1-16:1, 2-18:1) [Golgi membrane] → inositol phosphomannosylinositol phosphoceramide C (C26) [Golgi] + diglyceride (1-16:1, 2-18:1) [Golgi membrane]
   Genes: G8BN19_TETPH

667. inositolphosphotransferase (PI (1-18:0, 2-18:1) MIPC-C (C26)) (r_3410), EC 2.-.-.-
   mannosylinositol phosphorylceramide C (C26) [Golgi] + 1-phosphatidyl-1D-myo-inositol (1-18:0, 2-18:1) [Golgi membrane] → inositol phosphomannosylinositol phosphoceramide C (C26) [Golgi] + diglyceride (1-18:0, 2-18:1) [Golgi membrane]
   Genes: G8BN19_TETPH

668. inositolphosphotransferase (PI (1-18:1, 2-18:1) MIPC-C (C26)) (r_3411), EC 2.-.-.-
   mannosylinositol phosphorylceramide C (C26) [Golgi] + 1-phosphatidyl-1D-myo-inositol (1-18:1, 2-18:1) [Golgi membrane] → inositol phosphomannosylinositol phosphoceramide C (C26) [Golgi] + diglyceride (1-18:1, 2-18:1) [Golgi membrane]
   Genes: G8BN19_TETPH

669. mannosylinositol phosphorylceramide C (C26) [Golgi] SLIME rxn (r_1512)
   mannosylinositol phosphorylceramide C (C26) [Golgi] → 1.11646 mannosylinositol phosphorylceramide backbone [Golgi] + 0.284483 C18:0 chain [cytoplasm] + 0.396698 C26:0 chain [cytoplasm]
   Note: NOTES: pseudo-reaction part of the SLIMEr formalism (PR #112); units in mg/gDWh